# Cyanoamino acid metabolism - Corynebacterium appendicis
KEGG pathway capp00460
Organism: Corynebacterium appendicis (Prokaryotes > Bacteria > Actinomycetota > Corynebacterium)
Derived from the reference map by orthology, which does not show that the pathway is active here.
Class: Metabolism > Metabolism of other amino acids

Reactions
* L-Asparagine => L-Aspartate. L-Asparagine + H2O <=> L-Aspartate + Ammonia (R00485, EC 3.5.1.1). Catalysed by L-asparaginase: ansA (CAPP_07835).
* Glycine <=> L-Serine. 5,10-Methylenetetrahydrofolate + Glycine + H2O <=> Tetrahydrofolate + L-Serine (R00945, EC 2.1.2.1). Catalysed by glycine hydroxymethyltransferase: glyA1 (CAPP_03930).
